FAD biosynthesis in Salinicoccus sediminis

Class: Cofactor biosynthesis. Proteins placed by automatic annotation (unreviewed entries).

Sub-pathway: FAD from FMN
Step 1 of 1: FAD synthase (EC 2.7.7.2); riboflavin kinase (EC 2.7.1.26). Genes: WN59_00300 (A0A0M2SKX6)
  FMN + ATP + H(+) = FAD + diphosphate [RHEA:17237]
  riboflavin + ATP = FMN + ADP + H(+) [RHEA:14357]
